A KEGG organism pathway
Organism: Xylanimonas cellulosilytica (Prokaryotes > Bacteria > Actinomycetota > Xylanimonas)
Genes are placed on KEGG's reference pathway by orthology. The organism may not use every step.

Reactions
Links L-2,4-Diaminobutanoate and 1,3-Diaminopropane. L-2,4-Diaminobutanoate <=> 1,3-Diaminopropane + CO2 (R07650, EC 4.1.1.86). Catalysed by L-2,4-diaminobutyrate decarboxylase: Xcel_1803.
Cadaverine + FADH2 + Oxygen <=> N-Hydroxycadaverine + FAD + H2O (R13598, EC 1.14.13.-). Catalysed by putrescine/cadaverine/1,3-diaminopropane N-hydroxylase: Xcel_1802.

This pathway is Biosynthesis of various siderophores - Xylanimonas cellulosilytica.
KEGG pathway xce00975
Class: Metabolism > Biosynthesis of other secondary metabolites
